16bestgem Pylaiella littoralis: ppGpp biosynthesis
Organism: Pylaiella littoralis
5 reactions and 26 genes.

1. nucleoside diphosphate kinase (GDPKIN-RXN)
   ATP + GDP → ADP + GTP  (cytosol)
   Genes: (P_littoralis_Contig153_28_1) or (P_littoralis_Contig700_7_1) or (P_littoralis_Contig134_56_2) or (P_littoralis_Contig58_142_2) or (P_littoralis_Contig194_61_1) or (P_littoralis_Contig460_24_1) or (P_littoralis_Contig34_36_1) or (P_littoralis_Contig164_28_3) or (P_littoralis_Contig93_83_1) or (P_littoralis_Contig22_224_2) or (P_littoralis_Contig637_23_3) or (P_littoralis_Contig292_59_1) or (P_littoralis_Contig187_42_2) or (P_littoralis_Contig35_28_2) or (P_littoralis_Contig491_68_1) or (P_littoralis_Contig200_34_1) or (P_littoralis_Contig187_42_2 and P_littoralis_Contig194_61_1) or (P_littoralis_Contig35_28_2 and P_littoralis_Contig292_59_1) or (P_littoralis_Contig58_143_1) or (P_littoralis_Contig460_24_1 and P_littoralis_Contig491_68_1) or (P_littoralis_Contig164_28_3 and P_littoralis_Contig93_83_1 and P_littoralis_Contig35_28_2 and P_littoralis_Contig292_59_1 and P_littoralis_Contig15_15_1) or (P_littoralis_Contig658_11_1)

2. GDP diphosphokinase (GDPPYPHOSKIN-RXN)
   ATP + GDP → AMP + ppGpp + H+  (cytosol)
   Genes: (P_littoralis_Contig32_155_1) or (P_littoralis_Contig19_169_4) or (P_littoralis_Contig342_11_1) or (P_littoralis_Contig125_49_1) or (P_littoralis_Contig92_36_1) or (P_littoralis_Contig528_30_1) or (P_littoralis_Contig528_30_1 and P_littoralis_Contig92_36_1) or (P_littoralis_Contig321_62_1)

3. guanosine-3',5'-bis(diphosphate) 3'-diphosphatase (PPGPPSYN-RXN)
   ppGpp + H2O → diphosphate + GDP  (cytosol)
   Genes: (P_littoralis_Contig92_36_1) or (P_littoralis_Contig32_155_1) or (P_littoralis_Contig528_30_1) or (P_littoralis_Contig125_49_1) or (P_littoralis_Contig528_30_1 and P_littoralis_Contig92_36_1)

4. ATP:GTP 3'-pyrophosphotransferase (GTPPYPHOSKIN-RXN)
   ATP + GTP → pppGpp + AMP + H+  (cytosol)
   Genes: (P_littoralis_Contig528_30_1 and P_littoralis_Contig92_36_1) or (P_littoralis_Contig32_155_1) or (P_littoralis_Contig92_36_1) or (P_littoralis_Contig528_30_1) or (P_littoralis_Contig342_11_1) or (P_littoralis_Contig19_169_4) or (P_littoralis_Contig125_49_1) or (P_littoralis_Contig321_62_1)

5. guanosine-3',5'-bis(diphosphate) 3'-diphosphatase (RXN0-6427)
   pppGpp + H2O → GTP + diphosphate  (cytosol)
   Genes: (P_littoralis_Contig528_30_1 and P_littoralis_Contig92_36_1) or (P_littoralis_Contig125_49_1) or (P_littoralis_Contig92_36_1) or (P_littoralis_Contig32_155_1) or (P_littoralis_Contig528_30_1)